Organism: Geodermatophilus obscurus DSM 43160. Proteins placed by automatic annotation (unreviewed entries).

Sub-pathway: (S)-dihydroorotate from bicarbonate
Step 1 of 3: carbamoyl-phosphate synthase (glutamine-hydrolyzing) (EC 6.3.5.5); glutaminase (EC 3.5.1.2). Genes: carA (Gobs_3133, D2S9D9)
  hydrogencarbonate + L-glutamine + 2 ATP + H2O = carbamoyl phosphate + L-glutamate + 2 ADP + phosphate + 2 H(+) [RHEA:18633]
  L-glutamine + H2O = L-glutamate + NH4(+) [RHEA:15889]
Step 1 of 3: carbamoyl-phosphate synthase (glutamine-hydrolyzing) (EC 6.3.5.5); carbamoyl-phosphate synthase (ammonia) (EC 6.3.4.16). Genes: carB (Gobs_3132, D2S9D8)
  hydrogencarbonate + L-glutamine + 2 ATP + H2O = carbamoyl phosphate + L-glutamate + 2 ADP + phosphate + 2 H(+) [RHEA:18633]
  hydrogencarbonate + NH4(+) + 2 ATP = carbamoyl phosphate + 2 ADP + phosphate + 2 H(+) [RHEA:18029]
Step 2 of 3: aspartate carbamoyltransferase (EC 2.1.3.2). Genes: pyrB (Gobs_3136, D2S9E2)
  carbamoyl phosphate + L-aspartate = N-carbamoyl-L-aspartate + phosphate + H(+) [RHEA:20013]
Step 3 of 3: dihydroorotase (EC 3.5.2.3). Genes: pyrC (Gobs_3135, D2S9E1)
  (S)-dihydroorotate + H2O = N-carbamoyl-L-aspartate + H(+) [RHEA:24296]

Sub-pathway: UMP from orotate
Step 1 of 2: orotate phosphoribosyltransferase (EC 2.4.2.10). Genes: pyrE (Gobs_4786, D2S5R7)
  orotidine 5'-phosphate + diphosphate = orotate + 5-phospho-alpha-D-ribose 1-diphosphate [RHEA:10380]
Step 2 of 2: orotidine-5'-phosphate decarboxylase (EC 4.1.1.23). Genes: pyrF (Gobs_3130, D2S9D6)
  orotidine 5'-phosphate + H(+) = UMP + CO2 [RHEA:11596]

Pathway: UMP biosynthesis via de novo pathway (pyrimidine metabolism) in Geodermatophilus obscurus DSM 43160.
